Guanine degradation in Paenibacillus dendrobii

Class: Purine metabolism. Proteins placed by automatic annotation (unreviewed entries).

Sub-pathway: xanthine from guanine
Step 1 of 1: guanine deaminase (EC 3.5.4.3). Genes: guaD (GRF59_13655, A0A7X3LIU3)
  guanine + H2O + H(+) = xanthine + NH4(+) [RHEA:14665]
